Organism: Scytalidium lignicola. Proteins placed by automatic annotation (unreviewed entries).

Sub-pathway: riboflavin from 2-hydroxy-3-oxobutyl phosphate and 5-amino-6-(D-ribitylamino)uracil
Step 1 of 2: 6,7-dimethyl-8-ribityllumazine synthase (EC 2.5.1.78). Genes: B7463_g10856 (A0A3E2GXK2)
  (2S)-2-hydroxy-3-oxobutyl phosphate + 5-amino-6-(D-ribitylamino)uracil = 6,7-dimethyl-8-(1-D-ribityl)lumazine + phosphate + 2 H2O + H(+) [RHEA:26152]

Not placed at a step:
Other members. Genes: B7463_g12794 (A0A3E2GQW5)

Pathway: riboflavin biosynthesis (cofactor biosynthesis) in Scytalidium lignicola.
